Purine metabolism - Abyssibius alkaniclasticus
KEGG pathway aalk00230
Organism: Abyssibius alkaniclasticus (Prokaryotes > Bacteria > Alphaproteobacteria > Abyssibius)
Genes are placed on KEGG's reference pathway by orthology. The organism may not use every step.
Only part of this genome's gene assignments is listed here.
Class: Metabolism > Nucleotide metabolism

De novo purine biosynthesis, PRPP + glutamine => IMP (module M00048, complete in this genome)
Step 1: 5-Phospho-alpha-D-ribose 1-diphosphate + L-Glutamine => 5-Phosphoribosylamine. 5-Phosphoribosylamine + Diphosphate + L-Glutamate <=> L-Glutamine + 5-Phospho-alpha-D-ribose 1-diphosphate + H2O (R01072, EC 2.4.2.14). Catalysed by amidophosphoribosyltransferase: purF (LGT41_0014275).
Step 2: 5-Phosphoribosylamine => 5'-Phosphoribosylglycinamide. ATP + 5-Phosphoribosylamine + Glycine <=> ADP + Orthophosphate + 5'-Phosphoribosylglycinamide (R04144, EC 6.3.4.13). Catalysed by phosphoribosylamine---glycine ligase: purD (LGT41_0015085).
Step 3: 5'-Phosphoribosylglycinamide => 5'-Phosphoribosyl-N-formylglycinamide. 10-Formyltetrahydrofolate + 5'-Phosphoribosylglycinamide <=> Tetrahydrofolate + 5'-Phosphoribosyl-N-formylglycinamide (R04325, EC 2.1.2.2). Catalysed by phosphoribosylglycinamide formyltransferase 1: purN (LGT41_0012480).
Step 4: 5'-Phosphoribosyl-N-formylglycinamide => 2-(Formamido)-N1-(5'-phosphoribosyl)acetamidine. ATP + 5'-Phosphoribosyl-N-formylglycinamide + L-Glutamine + H2O <=> ADP + Orthophosphate + 2-(Formamido)-N1-(5'-phosphoribosyl)acetamidine + L-Glutamate (R04463, EC 6.3.5.3). Catalysed by phosphoribosylformylglycinamidine synthase subunit PurS: purS (LGT41_0012570); phosphoribosylformylglycinamidine synthase subunit PurQ / glutaminase: purQ (LGT41_0012560); phosphoribosylformylglycinamidine synthase subunit PurL: purL (LGT41_0014010).
Step 5: 2-(Formamido)-N1-(5'-phosphoribosyl)acetamidine => Aminoimidazole ribotide. ATP + 2-(Formamido)-N1-(5'-phosphoribosyl)acetamidine <=> ADP + Orthophosphate + Aminoimidazole ribotide (R04208, EC 6.3.3.1). Catalysed by phosphoribosylformylglycinamidine cyclo-ligase: purM (LGT41_0012485).
Step 6: Aminoimidazole ribotide => 5-Carboxyamino-1-(5-phospho-D-ribosyl)imidazole. Reaction R07404.
Step 7: 5-Carboxyamino-1-(5-phospho-D-ribosyl)imidazole <=> 1-(5-Phospho-D-ribosyl)-5-amino-4-imidazolecarboxylate (R07405, EC 5.4.99.18). Catalysed by 5-(carboxyamino)imidazole ribonucleotide mutase: purE (LGT41_0001555).
Step 8: 1-(5-Phospho-D-ribosyl)-5-amino-4-imidazolecarboxylate <=> 1-(5'-Phosphoribosyl)-5-amino-4-(N-succinocarboxamide)-imidazole. Reaction R04591.
Step 9: 1-(5'-Phosphoribosyl)-5-amino-4-(N-succinocarboxamide)-imidazole <=> 1-(5'-Phosphoribosyl)-5-amino-4-imidazolecarboxamide. 1-(5'-Phosphoribosyl)-5-amino-4-(N-succinocarboxamide)-imidazole <=> Fumarate + 1-(5'-Phosphoribosyl)-5-amino-4-imidazolecarboxamide (R04559, EC 4.3.2.2). Catalysed by adenylosuccinate lyase: purB (LGT41_0012590).
Step 10: 1-(5'-Phosphoribosyl)-5-amino-4-imidazolecarboxamide => 1-(5'-Phosphoribosyl)-5-formamido-4-imidazolecarboxamide. 10-Formyltetrahydrofolate + 1-(5'-Phosphoribosyl)-5-amino-4-imidazolecarboxamide <=> Tetrahydrofolate + 1-(5'-Phosphoribosyl)-5-formamido-4-imidazolecarboxamide (R04560, EC 2.1.2.3). Catalysed by phosphoribosylaminoimidazolecarboxamide formyltransferase / IMP cyclohydrolase: purH (LGT41_0004180).
Step 11: 1-(5'-Phosphoribosyl)-5-formamido-4-imidazolecarboxamide <=> IMP. IMP + H2O <=> 1-(5'-Phosphoribosyl)-5-formamido-4-imidazolecarboxamide (R01127, EC 3.5.4.10). Catalysed by phosphoribosylaminoimidazolecarboxamide formyltransferase / IMP cyclohydrolase: purH.

Adenine ribonucleotide degradation, AMP => Urate (module M00958, complete in this genome)
Step 1: AMP => IMP. Reaction R00181.
Step 2: IMP => Inosine. IMP + H2O <=> Inosine + Orthophosphate (R01126, EC 3.1.3.5). Catalysed by 5'/3'-nucleotidase: surE (LGT41_0012350); 5'-nucleotidase / UDP-sugar diphosphatase: LGT41_0008675.
Step 3: From the substrate of step 1: AMP => Adenosine. AMP + H2O <=> Adenosine + Orthophosphate (R00183, EC 3.1.3.5). Catalysed by 5'/3'-nucleotidase: surE; 5'-nucleotidase / UDP-sugar diphosphatase: LGT41_0008675.
Step 4: Adenosine => Inosine. Adenosine + H2O <=> Inosine + Ammonia (R01560, EC 3.5.4.4). Catalysed by adenosine deaminase: LGT41_0013610; purine-nucleoside/S-methyl-5'-thioadenosine phosphorylase / adenosine deaminase: pgeF (LGT41_0001505).
Step 5: Inosine <=> Hypoxanthine. Inosine + Orthophosphate <=> Hypoxanthine + alpha-D-Ribose 1-phosphate (R01863, EC 2.4.2.1). Catalysed by purine-nucleoside phosphorylase: deoD (LGT41_0002000); purine-nucleoside/S-methyl-5'-thioadenosine phosphorylase / adenosine deaminase: pgeF.
Step 6: Hypoxanthine => Xanthine. Hypoxanthine + NAD+ + H2O <=> Xanthine + NADH + H+ (R01768, EC 1.17.1.4). Catalysed by xanthine dehydrogenase small subunit: xdhA (LGT41_0009050); xanthine dehydrogenase large subunit: xdhB (LGT41_0009055).
Step 7: Xanthine => Urate. Xanthine + NAD+ + H2O <=> Urate + NADH + H+ (R02103, EC 1.17.1.4). Catalysed by xanthine dehydrogenase small subunit: xdhA; xanthine dehydrogenase large subunit: xdhB.

Guanine ribonucleotide biosynthesis, IMP => GDP,GTP (module M00050, complete in this genome)
Step 1: IMP => Xanthosine 5'-phosphate. IMP + NAD+ + H2O <=> Xanthosine 5'-phosphate + NADH + H+ (R01130, EC 1.1.1.205). Catalysed by IMP dehydrogenase: guaB (LGT41_0011940).
Step 2: Xanthosine 5'-phosphate => GMP. ATP + Xanthosine 5'-phosphate + Ammonia <=> AMP + Diphosphate + GMP (R01230, EC 6.3.5.2). Catalysed by GMP synthase (glutamine-hydrolysing): guaA (LGT41_0008475). Alternatively: ATP + Xanthosine 5'-phosphate + L-Glutamine + H2O <=> AMP + Diphosphate + GMP + L-Glutamate (R01231, EC 6.3.5.2). Catalysed by GMP synthase (glutamine-hydrolysing): guaA.
Step 3: GMP <=> GDP. ATP + GMP <=> ADP + GDP (R00332, EC 2.7.4.8). Catalysed by guanylate kinase: gmk (LGT41_0013510).
Step 4: GDP <=> GTP. ATP + GDP <=> ADP + GTP (R00330, EC 2.7.4.6). Catalysed by nucleoside-diphosphate kinase: ndk (LGT41_0012470).

Guanine ribonucleotide degradation, GMP => Urate (module M00959, complete in this genome)
Step 1: GMP => Guanosine. GMP + H2O <=> Guanosine + Orthophosphate (R01227, EC 3.1.3.5). Catalysed by 5'/3'-nucleotidase: surE; 5'-nucleotidase / UDP-sugar diphosphatase: LGT41_0008675.
Step 2: Guanosine <=> Guanine. Guanosine + Orthophosphate <=> Guanine + alpha-D-Ribose 1-phosphate (R02147, EC 2.4.2.1). Catalysed by purine-nucleoside phosphorylase: deoD; purine-nucleoside/S-methyl-5'-thioadenosine phosphorylase / adenosine deaminase: pgeF.
Step 3: Guanine => Xanthine. Guanine + H2O <=> Xanthine + Ammonia (R01676, EC 3.5.4.3). Catalysed by guanine deaminase: guaD (LGT41_0008205).
Step 4: Xanthine => Urate. Reaction R02103 (xdhA, xdhB), as in step 7 of module M00958.

Adenine ribonucleotide biosynthesis, IMP => ADP,ATP (module M00049, complete in this genome)
Step 1: IMP => N6-(1,2-Dicarboxyethyl)-AMP. Reaction R01135.
Step 2: N6-(1,2-Dicarboxyethyl)-AMP => AMP. N6-(1,2-Dicarboxyethyl)-AMP <=> Fumarate + AMP (R01083, EC 4.3.2.2). Catalysed by adenylosuccinate lyase: purB.
Step 3: AMP <=> ADP. Reaction R00127 or R00333.
Step 4: ADP <=> ATP. ATP + NDP <=> ADP + Nucleoside triphosphate (R00331, EC 2.7.4.6). Catalysed by nucleoside-diphosphate kinase: ndk.

Deoxyribonucleotide biosynthesis, ADP/GDP/CDP/UDP => dATP/dGTP/dCTP/dUTP (module M00053, partly present)
Step 1: ADP => dADP. dADP + Thioredoxin disulfide + H2O <=> Thioredoxin + ADP (R02017, EC 1.17.4.1). Catalysed by ribonucleoside-diphosphate reductase alpha chain: LGT41_0001365, LGT41_0013965.
Step 2: dADP <=> dATP. ATP + dADP <=> ADP + dATP (R01137, EC 2.7.4.6). Catalysed by nucleoside-diphosphate kinase: ndk.
Step 3: New starting compound: GDP => dGDP. dGDP + Thioredoxin disulfide + H2O <=> GDP + Thioredoxin (R02019, EC 1.17.4.1). Catalysed by ribonucleoside-diphosphate reductase alpha chain: LGT41_0001365, LGT41_0013965.
Step 4: dGDP <=> dGTP. ATP + dGDP <=> ADP + dGTP (R01857, EC 2.7.4.6). Catalysed by nucleoside-diphosphate kinase: ndk.
Step 5: New starting compound: CDP => dCDP. dCDP + Thioredoxin disulfide + H2O <=> Thioredoxin + CDP (R02024, EC 1.17.4.1). Catalysed by ribonucleoside-diphosphate reductase alpha chain: LGT41_0001365, LGT41_0013965.
Step 6: dCDP => dCTP. ATP + dCDP <=> ADP + dCTP (R02326, EC 2.7.4.6). Catalysed by nucleoside-diphosphate kinase: ndk.
Step 7: New starting compound: UDP => dUDP. dUDP + Thioredoxin disulfide + H2O <=> Thioredoxin + UDP (R02018, EC 1.17.4.1). Catalysed by ribonucleoside-diphosphate reductase alpha chain: LGT41_0001365, LGT41_0013965.
Step 8: dUDP => dUTP. ATP + dUDP <=> ADP + dUTP (R02331, EC 2.7.4.6). Catalysed by nucleoside-diphosphate kinase: ndk.

Further reactions
5-Hydroxyisourate => 5-Hydroxy-2-oxo-4-ureido-2,5-dihydro-1H-imidazole-5-carboxylate. 5-Hydroxyisourate + H2O <=> 5-Hydroxy-2-oxo-4-ureido-2,5-dihydro-1H-imidazole-5-carboxylate (R06601, EC 3.5.2.17). Catalysed by 5-hydroxyisourate hydrolase: uraH (LGT41_0009045).
(S)-Allantoin <=> Allantoate. (S)-Allantoin + H2O <=> Allantoate (R02425, EC 3.5.2.5). Catalysed by allantoinase: puuE (LGT41_0008195).
Adenine => Hypoxanthine. Adenine + H2O <=> Hypoxanthine + Ammonia (R01244, EC 3.5.4.2). Catalysed by adenine deaminase: ade (LGT41_0003560).
Hypoxanthine => IMP. IMP + Diphosphate <=> Hypoxanthine + 5-Phospho-alpha-D-ribose 1-diphosphate (R01132, EC 2.4.2.8). Catalysed by hypoxanthine phosphoribosyltransferase: hpt (LGT41_0012720).
Adenine <=> Deoxyadenosine. Deoxyadenosine + Orthophosphate <=> Adenine + 2-Deoxy-D-ribose 1-phosphate (R02557, EC 2.4.2.1). Catalysed by purine-nucleoside phosphorylase: deoD.
dAMP <=> Deoxyadenosine. dAMP + H2O <=> Deoxyadenosine + Orthophosphate (R02088, EC 3.1.3.5, 3.1.3.89). Catalysed by 5'/3'-nucleotidase: surE; 5'-nucleotidase: LGT41_0004205; 5'-nucleotidase / UDP-sugar diphosphatase: LGT41_0008675.
Deoxyadenosine => Deoxyinosine. Deoxyadenosine + H2O <=> Deoxyinosine + Ammonia (R02556, EC 3.5.4.4). Catalysed by adenosine deaminase: LGT41_0013610.
Deoxyinosine <=> Hypoxanthine. Deoxyinosine + Orthophosphate <=> Hypoxanthine + 2-Deoxy-D-ribose 1-phosphate (R02748, EC 2.4.2.1). Catalysed by purine-nucleoside phosphorylase: deoD.
Adenosine <=> Adenine. Adenosine + Orthophosphate <=> Adenine + alpha-D-Ribose 1-phosphate (R01561, EC 2.4.2.1). Catalysed by purine-nucleoside phosphorylase: deoD; purine-nucleoside/S-methyl-5'-thioadenosine phosphorylase / adenosine deaminase: pgeF.
Xanthine => Xanthosine 5'-phosphate. Xanthosine 5'-phosphate + Diphosphate <=> Xanthine + 5-Phospho-alpha-D-ribose 1-diphosphate (R02142, EC 2.4.2.22, 2.4.2.8). Catalysed by hypoxanthine phosphoribosyltransferase: hpt; xanthine phosphoribosyltransferase: gpt (LGT41_0013440).
Xanthosine 5'-phosphate => Xanthosine. Xanthosine 5'-phosphate + H2O <=> Xanthosine + Orthophosphate (R02719, EC 3.1.3.5). Catalysed by 5'/3'-nucleotidase: surE; 5'-nucleotidase / UDP-sugar diphosphatase: LGT41_0008675.
Xanthosine <=> Xanthine. Xanthosine + Orthophosphate <=> Xanthine + alpha-D-Ribose 1-phosphate (R02297, EC 2.4.2.1). Catalysed by purine-nucleoside phosphorylase: deoD.
Urea => HCO3- + Ammonia. Urea + 2 H2O <=> HCO3- + 2 Ammonia (R13420, EC 3.5.1.5). Catalysed by urease subunit alpha: ureC (LGT41_0009870); urease subunit beta: LGT41_0009865.
Carbamoyl phosphate => HCO3- + Ammonia. ATP + Ammonia + HCO3- <=> ADP + Carbamoyl phosphate + H2O (R00150, EC 2.7.2.2). Catalysed by carbamate kinase: arcC (LGT41_0009090).
ATP => AMP. ATP + H2O <=> AMP + Diphosphate (R00087, EC 3.6.1.9). Catalysed by nucleoside triphosphate diphosphatase: mazG (LGT41_0013460).
Guanine => GMP. GMP + Diphosphate <=> Guanine + 5-Phospho-alpha-D-ribose 1-diphosphate (R01229, EC 2.4.2.22, 2.4.2.8). Catalysed by hypoxanthine phosphoribosyltransferase: hpt; xanthine phosphoribosyltransferase: gpt.
dGTP => dGMP. dGTP + H2O <=> dGMP + Diphosphate (R01855, EC 3.6.1.-). Catalysed by XTP/dITP diphosphohydrolase: rdgB (LGT41_0004000).
dGMP <=> Deoxyguanosine. dGMP + H2O <=> Deoxyguanosine + Orthophosphate (R01968, EC 3.1.3.5, 3.1.3.89). Catalysed by 5'/3'-nucleotidase: surE; 5'-nucleotidase: LGT41_0004205; 5'-nucleotidase / UDP-sugar diphosphatase: LGT41_0008675.
dGMP <=> dGDP. ATP + dGMP <=> ADP + dGDP (R02090, EC 2.7.4.8). Catalysed by guanylate kinase: gmk.
N6-Succino-2-amino-2'-deoxyadenylate => dZMP. N6-Succino-2-amino-2'-deoxyadenylate <=> dZMP + Fumarate (R12851, EC 4.3.2.2). Catalysed by adenylosuccinate lyase: purB.
dZMP => dZDP. dZMP + ATP <=> dZDP + ADP (R12852, EC 2.7.4.8). Catalysed by guanylate kinase: gmk.
dZDP => dZTP. dZDP + ATP <=> dZTP + ADP (R12853, EC 2.7.4.6). Catalysed by nucleoside-diphosphate kinase: ndk.
Deoxyguanosine <=> Guanine. Deoxyguanosine + Orthophosphate <=> Guanine + 2-Deoxy-D-ribose 1-phosphate (R01969, EC 2.4.2.1). Catalysed by purine-nucleoside phosphorylase: deoD.
GTP => GMP. GTP + H2O <=> GMP + Diphosphate (R00426, EC 3.6.1.9). Catalysed by nucleoside triphosphate diphosphatase: mazG.
IDP <=> ITP. ATP + IDP <=> ADP + ITP (R00722, EC 2.7.4.6). Catalysed by nucleoside-diphosphate kinase: ndk.
ITP => IMP. ITP + H2O <=> IMP + Diphosphate (R00720, EC 3.6.1.66). Catalysed by XTP/dITP diphosphohydrolase: rdgB; nucleoside triphosphate diphosphatase: mazG.
alpha-D-Ribose 1-phosphate <=> D-Ribose 5-phosphate (R01057, EC 5.4.2.2). Catalysed by phosphomannomutase / phosphoglucomutase: LGT41_0015380.
XTP => Xanthosine 5'-phosphate. XTP + H2O <=> Xanthosine 5'-phosphate + Diphosphate (R02720, EC 3.6.1.66). Catalysed by XTP/dITP diphosphohydrolase: rdgB.
dIDP <=> dITP. ATP + dIDP <=> ADP + dITP (R03530, EC 2.7.4.6). Catalysed by nucleoside-diphosphate kinase: ndk.
dITP => 2'-Deoxyinosine 5'-phosphate. dITP + H2O <=> 2'-Deoxyinosine 5'-phosphate + Diphosphate (R03531, EC 3.6.1.66). Catalysed by XTP/dITP diphosphohydrolase: rdgB.
2',3'-Cyclic AMP => 3'-AMP. 2',3'-Cyclic AMP + H2O <=> 3'-AMP (R03537, EC 3.1.4.16). Catalysed by 2',3'-cyclic-nucleotide 2'-phosphodiesterase: LGT41_0013725.
3'-AMP => Adenosine. 3'-AMP + H2O <=> Adenosine + Orthophosphate (R01562, EC 3.1.3.6). Catalysed by 5'/3'-nucleotidase: surE.
2',3'-Cyclic GMP => Guanosine 3'-phosphate. 2',3'-Cyclic GMP + H2O <=> Guanosine 3'-phosphate (R05135, EC 3.1.4.16). Catalysed by 2',3'-cyclic-nucleotide 2'-phosphodiesterase: LGT41_0013725.
Guanosine 3'-phosphate => Guanosine. Guanosine 3'-phosphate + H2O <=> Guanosine + Orthophosphate (R02148, EC 3.1.3.6). Catalysed by 5'/3'-nucleotidase: surE.

Modules complete in this genome
De novo purine biosynthesis, PRPP + glutamine => IMP (M00048)
Adenine ribonucleotide biosynthesis, IMP => ADP,ATP (M00049)
Guanine ribonucleotide biosynthesis, IMP => GDP,GTP (M00050)
Guanine ribonucleotide degradation, GMP => Urate (M00959)
Adenine ribonucleotide degradation, AMP => Urate (M00958)
